Organism: Triticum aestivum
Source: MapMan bin assignment (PLAZA 5.0)

Genes assigned to this bin (159):
LOC100037602, LOC100873113, LOC100873117, LOC100873118, LOC100873123, LOC100873146, LOC123047400, LOC123052383, LOC123052457, LOC123055197, LOC123058304, LOC123058428, LOC123060031, LOC123060032, LOC123060390, LOC123060442, LOC123061426, LOC123062628, LOC123062696, LOC123065506, LOC123068514, LOC123068515, LOC123068775, LOC123068900, LOC123068927,
LOC123068979, LOC123070065, LOC123071447, LOC123071514, LOC123076287, LOC123077012, LOC123077428, LOC123077446, LOC123077511, LOC123078520, LOC123079786, LOC123079848, LOC123082568, LOC123085209, LOC123085301, LOC123088494, LOC123092816, LOC123093247, LOC123093335, LOC123094995, LOC123097060, LOC123099302, LOC123099313, LOC123099351, LOC123100026,
LOC123100074, LOC123107304, LOC123107305, LOC123107308, LOC123107309, LOC123115361, LOC123116458, LOC123116459, LOC123116460, LOC123121245, LOC123125057, LOC123125058, LOC123125059, LOC123125060, LOC123128445, LOC123128511, LOC123128683, LOC123138783, LOC123145813, LOC123146663, LOC123146679, LOC123146695, LOC123147291, LOC123147401, LOC123147412,
LOC123148169, LOC123148179, LOC123148200, LOC123148206, LOC123148262, LOC123150802, LOC123150896, LOC123151340, LOC123151650, LOC123151719, LOC123153173, LOC123154419, LOC123154486, LOC123154824, LOC123156278, LOC123157710, LOC123159864, LOC123160772, LOC123161026, LOC123162157, LOC123162673, LOC123163786, LOC123164216, LOC123164842, LOC123164899,
LOC123165892, LOC123166709, LOC123166913, LOC123168290, LOC123168341, LOC123169167, LOC123169280, LOC123170095, LOC123170384, LOC123176938, LOC123176948, LOC123176956, LOC123176968, LOC123177661, LOC123180121, LOC123181678, LOC123181685, LOC123181773, LOC123181796, LOC123182340, LOC123182346, LOC123182348, LOC123182354, LOC123183175, LOC123183249,
LOC123183250, LOC123183251, LOC123191035, TraesCS1A03G0991100, TraesCS1A03G0991400, TraesCS1A03G0991600, TraesCS1A03G0991800, TraesCS1B03G1173000, TraesCS1B03G1173300, TraesCS1B03G1173800, TraesCS1B03G1174000, TraesCS1D03G0668600, TraesCS1D03G0848700, TraesCS1D03G0957300, TraesCS1D03G0957400, TraesCS2B03G1574700, TraesCS2D03G1341100, TraesCS3A03G0234200, TraesCS5A03G0684200, TraesCS5B03G0721700, TraesCS6A03G0728500, TraesCS6B03G0863700, TraesCS6D03G0611300, TraesCS7A03G0287700, TraesCS7A03G0318200,
TraesCS7A03G0439300, TraesCS7A03G0541800, TraesCS7B03G0050300, TraesCS7B03G0050600, TraesCS7B03G0248100, TraesCS7B03G0356900, TraesCS7D03G0243900, TraesCS7D03G0244100, TraesCS7D03G0265500

MapMan bin: RNA biosynthesis > transcriptional regulation > MYB  transcription factor superfamily > transcription factor (MYB-related)
Identifier: 15.5.2.2
Parent bin: RNA biosynthesis > transcriptional regulation > MYB  transcription factor superfamily
